Organism: Zhengella mangrovi. Proteins placed by automatic annotation (unreviewed entries).

Sub-pathway: (R)-lactate from methylglyoxal
Step 2 of 2: hydroxyacylglutathione hydrolase (EC 3.1.2.6). Genes: gloB (CSC94_18230, A0A2G1QJ15)
  an S-(2-hydroxyacyl)glutathione + H2O = a 2-hydroxy carboxylate + glutathione + H(+) [RHEA:21864]

Pathway: methylglyoxal degradation (secondary metabolite metabolism) in Zhengella mangrovi.
